Hydrogen sulfide biosynthesis in Primorskyibacter flagellatus

Class: Sulfur metabolism. Proteins placed by automatic annotation (unreviewed entries).

Sub-pathway: sulfite from sulfate
Step 1 of 3: sulfate adenylyltransferase (EC 2.7.7.4); adenylyl-sulfate kinase (EC 2.7.1.25). Genes: cysC (SAMN06295998_103285, A0A1W2AUR5)
  sulfate + ATP + H(+) = adenosine 5'-phosphosulfate + diphosphate [RHEA:18133]
  adenosine 5'-phosphosulfate + ATP = 3'-phosphoadenylyl sulfate + ADP + H(+) [RHEA:24152]
